Organism: Citrus clementina
Source: MapMan bin assignment (PLAZA 5.0)

Genes assigned to this bin (1):
- LOC18034556 (chromatin-remodeling complex subunit ies6)

MapMan bin: Chromatin organisation > nucleosome remodeling > INO80 chromatin remodeling complex > component IES6
Identifier: 12.4.3.4
Parent bin: Chromatin organisation > nucleosome remodeling > INO80 chromatin remodeling complex
